Pathway: Caprolactam degradation - Granulosicoccus antarcticus
KEGG pathway gai00930
Organism: Granulosicoccus antarcticus (Prokaryotes > Bacteria > other Gammaproteobacteria > Granulosicoccus)
The steps and any description are KEGG's general ones. This genome's genes are matched to them by orthology.
Class: Metabolism > Xenobiotics biodegradation and metabolism

## Reactions
* epsilon-Caprolactone => 6-Hydroxyhexanoic acid. epsilon-Caprolactone + H2O <=> 6-Hydroxyhexanoic acid (R03751, EC 3.1.1.17). Catalysed by gluconolactonase: gnl_1 (IMCC3135_00795), gnl_2 (IMCC3135_09610), gnl_3 (IMCC3135_20930).
* Adipyl-CoA => 5-Carboxy-2-pentenoyl-CoA. Adipyl-CoA + FAD <=> 5-Carboxy-2-pentenoyl-CoA + FADH2 (R06943, EC 1.3.99.-). Catalysed by acyl-CoA dehydrogenase: acrC (IMCC3135_16795).
* 5-Carboxy-2-pentenoyl-CoA => (3S)-3-Hydroxyadipyl-CoA. 5-Carboxy-2-pentenoyl-CoA + H2O <=> (3S)-3-Hydroxyadipyl-CoA (R06942, EC 4.2.1.17). Catalysed by 3-hydroxyacyl-CoA dehydrogenase / enoyl-CoA hydratase / 3-hydroxybutyryl-CoA epimerase: fadJ_1 (IMCC3135_16840), fadJ_2 (IMCC3135_27265); 3-hydroxyacyl-CoA dehydrogenase / enoyl-CoA hydratase / 3-hydroxybutyryl-CoA epimerase / enoyl-CoA isomerase: fadB_2 (IMCC3135_31965).
* (3S)-3-Hydroxyadipyl-CoA => 3-Oxoadipyl-CoA. (3S)-3-Hydroxyadipyl-CoA + NAD+ <=> 3-Oxoadipyl-CoA + NADH + H+ (R06941, EC 1.1.1.35). Catalysed by 3-hydroxyacyl-CoA dehydrogenase / enoyl-CoA hydratase / 3-hydroxybutyryl-CoA epimerase: fadJ_1, fadJ_2; 3-hydroxyacyl-CoA dehydrogenase / enoyl-CoA hydratase / 3-hydroxybutyryl-CoA epimerase / enoyl-CoA isomerase: fadB_2.
